Organism: Carpinus fangiana
Source: MapMan bin assignment (PLAZA 5.0)

Genes assigned to this bin (1):
- Cfa025881

MapMan bin: Cell cycle organisation > DNA replication > elongation > DNA polymerase epsilon complex > catalytic component POL2/POLE1
Identifier: 13.2.3.3.1
Parent bin: Cell cycle organisation > DNA replication > elongation > DNA polymerase epsilon complex
